Organism: Colius striatus. Proteins placed by automatic annotation (unreviewed entries).

Member: cholesterol monooxygenase (side-chain-cleaving) (EC 1.14.15.6). Genes: N325_01812 (A0A091K6P9)
  6 reduced [adrenodoxin] + cholesterol + 3 O2 + 6 H(+) = 4-methylpentanal + pregnenolone + 6 oxidized [adrenodoxin] + 4 H2O [RHEA:35739]

Pathway: C21-steroid hormone metabolism (lipid metabolism) in Colius striatus.
